EMBL GEMs Effusibacillus pohliae DSM 22757: Nucleotide Metabolism
Organism: Effusibacillus pohliae DSM 22757
4 reactions and 4 genes.
The model file names no subsystems; reactions are grouped by the subsystem or pathway that their identifiers have in BiGG, VMH, KEGG or MetaCyc, so a group may be only a fragment of its pathway.

1. Adenylate kinase (Inorganic triphosphate), EC 2.7.4.3
   AMP + Inorganic triphosphate <=> ADP + Diphosphate  (cytosol)
   Genes: WP_018131301.1

2. CMP deaminase, EC 3.5.4.12
   CMP + H+ + H2O => Ammonium + UMP  (cytosol)
   Genes: WP_018131754.1

3. CTP synthase  NH3, EC 6.3.4.2
   ATP + Ammonium + UTP => ADP + CTP + 2 H+ + Phosphate  (cytosol)
   Genes: WP_018133023.1

4. 5-Methylcytosine aminohydrolase, EC 3.5.4.1
   H+ + H2O + 5-Methylcytosine <=> Ammonium + Thymine  (cytosol)
   Genes: WP_018131372.1

Genes: WP_018131301.1, WP_018131754.1, WP_018133023.1, WP_018131372.1